Organism: Citrullus lanatus

Inferred computationally, by protein orthology, from the curated rice pathway; names of forms and residue numbers follow that pathway's proteins.

Steps:

(1) stachyose synthase
Equation: galactinol + raffinose → myo-inositol + stachyose
Compartment: cytosol
Catalysed by: Homologues of stachyose synthetase (LOC_Os07g10840), hydrolase activity, hydrolyzing O-glycosyl compounds (EC 3.2.1)
Where:
  galactinol = alpha-D-galactosyl-(1->3)-1D-myo-inositol
  Homologues of stachyose synthetase (LOC_Os07g10840) = any of Cla023372, Cla006123

Genes (2): Cla006123, Cla023372

Name of the pathway: Stachyose biosynthesis
Plant Reactome R-CLA-1119417; GO: stachyose biosynthetic process (GO:0033532)

Parent pathway: Carbohydrate metabolism